# Protein homeostasis > ubiquitin-proteasome system > ubiquitin-fold protein conjugation > UFM conjugation

Organism: Coffea canephora
Source: MapMan bin assignment (PLAZA 5.0)

Protein homeostasis > ubiquitin-proteasome system > ubiquitin-fold protein conjugation > UFM conjugation > ubiquitin-fold protein (UFM) (1):
Cc06_g19090

Protein homeostasis > ubiquitin-proteasome system > ubiquitin-fold protein conjugation > UFM conjugation > UFM-activating E1 protein (1):
Cc03_g15140

Protein homeostasis > ubiquitin-proteasome system > ubiquitin-fold protein conjugation > UFM conjugation > UFM-conjugation E2 protein (1):
Cc10_g08150

Protein homeostasis > ubiquitin-proteasome system > ubiquitin-fold protein conjugation > UFM conjugation > UFM-ligase E3 protein (1):
- Cc01_g12110

Identifier: 19.2.2.6
Parent bin: Protein homeostasis > ubiquitin-proteasome system > ubiquitin-fold protein conjugation
Child terms with annotated genes: Protein homeostasis > ubiquitin-proteasome system > ubiquitin-fold protein conjugation > UFM conjugation > ubiquitin-fold protein (UFM) (1); Protein homeostasis > ubiquitin-proteasome system > ubiquitin-fold protein conjugation > UFM conjugation > UFM-activating E1 protein (1); Protein homeostasis > ubiquitin-proteasome system > ubiquitin-fold protein conjugation > UFM conjugation > UFM-conjugation E2 protein (1); Protein homeostasis > ubiquitin-proteasome system > ubiquitin-fold protein conjugation > UFM conjugation > UFM-ligase E3 protein (1)
